Phenylalanine biosynthesis I

Organism: Brassica juncea
Source: Plant Reactome R-BJU-1119389; GO: obsolete L-phenylalanine biosynthetic process from chorismate via phenylpyruvate (GO:0033585)

Inferred computationally, by protein orthology, from the curated rice pathway; names of forms and residue numbers follow that pathway's proteins.

Parent pathway: Amino acid biosynthesis

Steps in order:

Step 1. chorismate mutase
CRSM [plastid stroma] → prephenate [cytosol]
Enzyme or catalyst: Homologues of chorismate mutase (LOC_OS01G55870.1) [cytosol], chorismate mutase activity (EC 5.4.99.5)
Where:
  CRSM = chorismic acid
  prephenate = prephenic acid
  Homologues of chorismate mutase (LOC_OS01G55870.1) = any of BjuB05g23900S, BjuB03g24730S, BjuA07g30460S, BjuA09g67950S
Next: step 2

Step 2. prephenate dehydratase
prephenate → phenylpyruvate + H2O + CO2
Takes place in: cytosol
Enzyme or catalyst: prephenate dehydratase, prephenate dehydratase activity (EC 4.2.1.51)
Where:
  phenylpyruvate = keto-phenylpyruvic acid
  prephenate dehydratase = any of Homologues of prephenate dehydratase domain containing protein (LOC_OS09G39260.1), Homologues of P-protein (LOC_OS07G49390.1)
  Homologues of prephenate dehydratase domain containing protein (LOC_OS09G39260.1) = any of BjuB06g35370S, BjuB02g33600S, BjuA02g34050S, BjuA10g15760S, BjuA06g19610S, BjuB05g28480S
  Homologues of P-protein (LOC_OS07G49390.1) = any of BjuB03g39430S, BjuB01g03750S
Next: step 3

Step 3. aromatic amino acid transferase
phenylpyruvate + L-Glu → L-Phe + 2OG
Takes place in: cytosol
Enzyme or catalyst: Homologues of aminotransferase / tyrosine transaminase, aromatic-amino-acid:2-oxoglutarate transaminase activity (EC 2.6.1.57)
Where:
  L-Glu = L-glutamate(1-)
  L-Phe = L-phenylalanine zwitterion
  2OG = 2-oxoglutarate(2-)
  Homologues of aminotransferase / tyrosine transaminase = any of BjuB02g68840S, BjuB03g41440S, BjuA09g11960S, BjuB02g63570S, BjuA07g00210S, BjuA01g36200S, BjuA05g13810S, BjuA02g29890S, BjuB03g00410S, BjuA03g35020S, BjuA09g59950S, BjuB02g18320S, BjuB02g68830S
Leads on, in another pathway, to: Conversion of cytosolic phenylpyruvate into phenylacetaldehyde (in Phenylalanine degradation III); Phenylalanine ammonia-lyase (in Phenylpropanoid biosynthesis, initial reactions)

Participating genes (25): BjuA01g36200S, BjuA02g29890S, BjuA02g34050S, BjuA03g35020S, BjuA05g13810S, BjuA06g19610S, BjuA07g00210S, BjuA07g30460S, BjuA09g11960S, BjuA09g59950S, BjuA09g67950S, BjuA10g15760S, BjuB01g03750S, BjuB02g18320S, BjuB02g33600S, BjuB02g63570S, BjuB02g68830S, BjuB02g68840S, BjuB03g00410S, BjuB03g24730S, BjuB03g39430S, BjuB03g41440S, BjuB05g23900S, BjuB05g28480S, BjuB06g35370S